L-serine biosynthesis in Lentibacter algarum

Class: Amino-acid biosynthesis. Proteins placed by automatic annotation (unreviewed entries).

Sub-pathway: L-serine from 3-phospho-D-glycerate
Step 1 of 3: phosphoglycerate dehydrogenase (EC 1.1.1.95). Genes: SAMN05444486_101100 (A0A1H3H044)
  (2R)-3-phosphoglycerate + NAD(+) = 3-phosphooxypyruvate + NADH + H(+) [RHEA:12641]
Step 2 of 3: phosphoserine transaminase (EC 2.6.1.52). Genes: SAMN05444486_10199 (A0A1H3H018)
  O-phospho-L-serine + 2-oxoglutarate = 3-phosphooxypyruvate + L-glutamate [RHEA:14329]
Step 3 of 3: phosphoserine phosphatase (EC 3.1.3.3). Genes: SAMN05444486_10197 (A0A1H3GYQ8)
  O-phospho-L-serine + H2O = L-serine + phosphate [RHEA:21208]
  O-phospho-D-serine + H2O = D-serine + phosphate [RHEA:24873]
